Pathway: Glycolysis / Gluconeogenesis - Sutterella megalosphaeroides
KEGG pathway sutt00010
Organism: Sutterella megalosphaeroides (Prokaryotes > Bacteria > Betaproteobacteria > Sutterella)
Projected from a reference pathway through KEGG orthologs, so not all of it need apply to this organism.
Only part of this genome's gene assignments is listed here.
Class: Metabolism > Carbohydrate metabolism

Glycolysis is the process of converting glucose into pyruvate and generating small amounts of ATP (energy) and NADH (reducing power). It is a central pathway that produces important precursor metabolites: six-carbon compounds of glucose-6P and fructose-6P and three-carbon compounds of glycerone-P, glyceraldehyde-3P, glycerate-3P, phosphoenolpyruvate, and pyruvate. Acetyl-CoA, another important precursor metabolite, is produced by oxidative decarboxylation of pyruvate. When the enzyme genes of this pathway are examined in completely sequenced genomes, the reaction steps of three-carbon compounds from glycerone-P to pyruvate form a conserved core module, which is found in almost all organisms and which sometimes contains operon structures in bacterial genomes. Gluconeogenesis is a synthesis pathway of glucose from noncarbohydrate precursors. It is essentially a reversal of glycolysis with minor variations of alternative paths.

Gluconeogenesis, oxaloacetate => fructose-6P (module M00003, partly present)
(1) Oxaloacetate => Phosphoenolpyruvate. Reaction R00431 or R00726 or R00341.
(2) Phosphoenolpyruvate <=> 2-Phospho-D-glycerate. 2-Phospho-D-glycerate <=> Phosphoenolpyruvate + H2O (R00658, EC 4.2.1.11). Catalysed by enolase 1/2/3: eno (SUTMEG_06270).
(3) 2-Phospho-D-glycerate <=> 3-Phospho-D-glycerate (R01518, EC 5.4.2.12). Catalysed by 2,3-bisphosphoglycerate-independent phosphoglycerate mutase: gpmI (SUTMEG_16210).
(4) 3-Phospho-D-glycerate <=> 3-Phospho-D-glyceroyl phosphate. ATP + 3-Phospho-D-glycerate <=> ADP + 3-Phospho-D-glyceroyl phosphate (R01512, EC 2.7.2.3). Catalysed by phosphoglycerate kinase: pgk (SUTMEG_04440).
(5) 3-Phospho-D-glyceroyl phosphate <=> D-Glyceraldehyde 3-phosphate. D-Glyceraldehyde 3-phosphate + Orthophosphate + NAD+ <=> 3-Phospho-D-glyceroyl phosphate + NADH + H+ (R01061, EC 1.2.1.12). Catalysed by glyceraldehyde 3-phosphate dehydrogenase (phosphorylating): gap (SUTMEG_04430).
(6) D-Glyceraldehyde 3-phosphate <=> Glycerone phosphate (R01015, EC 5.3.1.1). Catalysed by triosephosphate isomerase (TIM): tpiA (SUTMEG_18760).
(7) Glycerone phosphate + D-Glyceraldehyde 3-phosphate <=> D-Fructose 1,6-bisphosphate. D-Fructose 1,6-bisphosphate <=> Glycerone phosphate + D-Glyceraldehyde 3-phosphate (R01068, EC 4.1.2.13). Catalysed by fructose-bisphosphate aldolase, class II: cbbA (SUTMEG_20470).
(8) D-Fructose 1,6-bisphosphate => D-Fructose 6-phosphate. D-Fructose 1,6-bisphosphate + H2O <=> D-Fructose 6-phosphate + Orthophosphate (R00762, EC 3.1.3.11). Catalysed by fructose-1,6-bisphosphatase I: fbp (SUTMEG_20680).

Further reactions
* alpha-D-Glucose 6-phosphate <=> D-Fructose 6-phosphate (R13199, EC 5.3.1.9). Catalysed by glucose-6-phosphate isomerase: pgi (SUTMEG_00470).
* Pyruvate <=> Acetyl-CoA. 2 Reduced ferredoxin + Acetyl-CoA + CO2 + 2 H+ <=> 2 Oxidized ferredoxin + Pyruvate + CoA (R01196, EC 1.2.7.1). Catalysed by pyruvate ferredoxin oxidoreductase alpha subunit: porA (SUTMEG_02550); pyruvate ferredoxin oxidoreductase beta subunit: SUTMEG_02560; pyruvate ferredoxin oxidoreductase gamma subunit: SUTMEG_02540.
* alpha-D-Glucose 6-phosphate <=> beta-D-Glucose 6-phosphate (R02739, EC 5.3.1.9). Catalysed by glucose-6-phosphate isomerase: pgi.
* alpha-D-Glucose 6-phosphate <=> beta-D-Fructose 6-phosphate (R02740, EC 5.3.1.9). Catalysed by glucose-6-phosphate isomerase: pgi.
* Pyruvate <=> Phosphoenolpyruvate. ATP + Pyruvate + H2O <=> AMP + Phosphoenolpyruvate + Orthophosphate (R00199, EC 2.7.9.2). Catalysed by pyruvate, water dikinase: ppsA (SUTMEG_09130).
* Acetyl-CoA => Acetate. ATP + Acetate + CoA <=> ADP + Acetyl-CoA + Orthophosphate (R00229, EC 6.2.1.13). Catalysed by acetate---CoA ligase (ADP-forming): SUTMEG_13160.
* Acetaldehyde <=> Acetate. Acetaldehyde + NAD+ + H2O <=> Acetate + NADH + H+ (R00710, EC 1.2.1.3). Catalysed by aldehyde dehydrogenase (NAD+): SUTMEG_12740.
* D-Glucose 1-phosphate <=> alpha-D-Glucose 6-phosphate (R00959, EC 5.4.2.2). Catalysed by phosphomannomutase / phosphoglucomutase: pgm (SUTMEG_00480).
